Organism: Miscanthus sinensis
Source: MapMan bin assignment (PLAZA 5.0)

Genes assigned to this bin (5):
Misin06G308800, Misin16G171900, Misin16G106500, Misin17G108300, Misin05G314000

MapMan bin: Vesicle trafficking > endocytic trafficking > Retromer-mediated protein recycling > regulatory factor (SNX2)
Identifier: 22.4.2.3
Parent bin: Vesicle trafficking > endocytic trafficking > Retromer-mediated protein recycling
